Organism: Odoribacter splanchnicus DSM 20712. Proteins placed by automatic annotation (unreviewed entries).

Sub-pathway: AMP from IMP
Step 1 of 2: adenylosuccinate synthase (EC 6.3.4.4). Genes: purA (Odosp_2145, F9Z9D5)
  IMP + L-aspartate + GTP = N(6)-(1,2-dicarboxyethyl)-AMP + GDP + phosphate + 2 H(+) [RHEA:15753]
Step 2 of 2: adenylosuccinate lyase (EC 4.3.2.2). Genes: Odosp_0915 (F9Z952)
  (2S)-2-[5-amino-1-(5-phospho-beta-D-ribosyl)imidazole-4-carboxamido]succinate = 5-amino-1-(5-phospho-beta-D-ribosyl)imidazole-4-carboxamide + fumarate [RHEA:23920]
  N(6)-(1,2-dicarboxyethyl)-AMP = fumarate + AMP [RHEA:16853]

Pathway: AMP biosynthesis via de novo pathway (purine metabolism) in Odoribacter splanchnicus DSM 20712.
